EMBL GEMs Methylophaga aminisulfidivorans MP: TCA cycle
Organism: Methylophaga aminisulfidivorans MP
3 reactions and 4 genes.
The model file names no subsystems; reactions are grouped by the subsystem or pathway that their identifiers have in BiGG, VMH, KEGG or MetaCyc, so a group may be only a fragment of its pathway.

- L-Malate + Menaquinone 6 => Oxaloacetate + Menaquinol 6 in the cytosol. MDH4 (EC 1.1.99.16), encoded by WP_007144758.1.
- ATP + Bicarbonate + Pyruvate => ADP + H+ + Oxaloacetate + Phosphate in the cytosol. Pyruvate carboxylase (EC 6.4.1.1), encoded by QQL60_RS13650 [WP_007144326_1] or WP_040576152.1.
- Nicotinamide adenine dinucleotide + Dihydrolipoamide => H+ + Nicotinamide adenine dinucleotide - reduced + Lipoamide in the cytosol. Pyruvate dehydrogenase (dihydrolipoamide dehydrogenase) reversible (EC 1.8.1.4), encoded by QQL60_RS00435 [WP_007145984_1].

Genes: WP_007144758.1, QQL60_RS13650, WP_040576152.1, QQL60_RS00435